Signaling by NOTCH1

Organism: Bos taurus
Source: Reactome R-BTA-1980143; GO: Notch signaling pathway (GO:0007219)

Inferred computationally, by protein orthology, from the curated human pathway; names of forms and residue numbers follow that pathway's proteins.

Part of: Signaling by NOTCH
Child pathways:
- Activated NOTCH1 Transmits Signal to the Nucleus

References, PMID: 15107403, 12391150, 18296446, 9244301, 10879540, 11044625, 11006133, 18077452, 18043734, 8649374, 17114293, 10206645, 20972443, 18628966, 16284625, 19524514, 9590294, 17028573, 12530964, 9315665, 8687460, 18237417, 17003037, 11740940, 16530044, 9462510, 11226752, 7566092, 18374649, 19567869, 15652348, 11585921, 16256737, 8313469, 15824097, 10964718, 15965470, 15574878, 9620803, 18094723, 9819428, 14567914, 15546612, 9694793, 10713164, 19726682, 20418862, 12050117, 11461910, 12354787, 8001118, 10882063, 14980219

Genes (sub-pathways included) (8): DTX1, DTX2, DTX4, ITCH, RPS27A, UBA52, UBB, UBC